A KEGG organism pathway
Organism: Alistipes dispar (Prokaryotes > Bacteria > Bacteroidota > Alistipes)
Genes are placed on KEGG's reference pathway by orthology. The organism may not use every step.

[Reactions]
- Acetyl phosphate <=> Acetate. ATP + Acetate <=> ADP + Acetyl phosphate (R00315, EC 2.7.2.1). Catalysed by acetate kinase: ackA (A5CPEGH6_05310).
- L-Cysteate => Taurine. L-Cysteate <=> Taurine + CO2 (R01682, EC 4.1.1.15). Catalysed by glutamate decarboxylase: A5CPEGH6_20260.
- L-Alanine <=> Pyruvate. L-Alanine + NAD+ + H2O <=> Pyruvate + Ammonia + NADH + H+ (R00396, EC 1.4.1.1). Catalysed by alanine dehydrogenase: A5CPEGH6_00340.
- 3-Sulfino-L-alanine => Hypotaurine. 3-Sulfino-L-alanine <=> Hypotaurine + CO2 (R02466, EC 4.1.1.15). Catalysed by glutamate decarboxylase: A5CPEGH6_20260.

Name of this pathway: Taurine and hypotaurine metabolism - Alistipes dispar
KEGG pathway ada00430
Class: Metabolism > Metabolism of other amino acids
